Organism: Oryza sativa Japonica Group
Source: MapMan bin assignment (MapMan store resource 541)

Genes assigned to this bin (5):
LOC4335634, LOC4329356, LOC4325917, LOC4347609, LOC9271666

MapMan bin: Solute transport > carrier-mediated transport > BART superfamily > BASS family > 2-keto acid transporter (BAT)
Identifier: 24.2.5.1.1
Parent bin: Solute transport > carrier-mediated transport > BART superfamily > BASS family
